L-threonine biosynthesis in Polaromonas naphthalenivorans CJ2

Class: Amino-acid biosynthesis. Proteins placed by automatic annotation (unreviewed entries).

Sub-pathway: L-threonine from L-aspartate
Step 1 of 5: aspartate kinase (EC 2.7.2.4). Genes: Pnap_2889 (A1VRB0)
  L-aspartate + ATP = 4-phospho-L-aspartate + ADP [RHEA:23776]
Step 2 of 5: aspartate-semialdehyde dehydrogenase (EC 1.2.1.11). Genes: asd (Pnap_3042, A1VRR3)
  L-aspartate 4-semialdehyde + phosphate + NADP(+) = 4-phospho-L-aspartate + NADPH + H(+) [RHEA:24284]

Not placed at a step:
Other members. Genes: Pnap_2231 (A1VPG1)
